Pathway: Phenazine biosynthesis - Pelagibacterium flavum
KEGG pathway pem00405
Organism: Pelagibacterium flavum (Prokaryotes > Bacteria > Alphaproteobacteria > Pelagibacterium)
The steps and any description are KEGG's general ones. This genome's genes are matched to them by orthology.
Class: Metabolism > Biosynthesis of other secondary metabolites

[Reactions]
- (5S,6S)-6-Amino-5-hydroxycyclohexa-1,3-diene-1-carboxylate <=> (1R,6S)-6-Amino-5-oxocyclohex-2-ene-1-carboxylate (R09707, EC 5.3.3.17). Catalysed by trans-2,3-dihydro-3-hydroxyanthranilate isomerase: OF122_08055.
- 5-Methylphenazine-1-carboxylate => Pyocyanine. 5-Methylphenazine-1-carboxylate + NADH + Oxygen <=> Pyocyanine + NAD+ + CO2 + H2O (R11346, EC 1.14.13.218). Catalysed by 5-methylphenazine-1-carboxylate 1-monooxygenase: OF122_14585.
- Chorismate => Anthranilate. Chorismate + L-Glutamine <=> Anthranilate + Pyruvate + L-Glutamate (R00986, EC 4.1.3.27). Catalysed by anthranilate synthase component I: trpE (OF122_10875); anthranilate synthase component II: OF122_10880.
- Phenazine-1-carboxylate => 1-Hydroxyphenazine. Phenazine-1-carboxylate + NADH + Oxygen + H+ <=> 1-Hydroxyphenazine + NAD+ + CO2 + H2O (R11578, EC 1.14.13.218). Catalysed by 5-methylphenazine-1-carboxylate 1-monooxygenase: OF122_14585.
